Chromatin organisation > nucleosome remodeling > SWI/SNF chromatin remodeling complexes
Marchantia polymorpha, MapMan bin assignment (PLAZA 5.0)

Identifier: 12.4.1
Parent bin: Chromatin organisation > nucleosome remodeling
Child terms with annotated genes: Chromatin organisation > nucleosome remodeling > SWI/SNF chromatin remodeling complexes > core modules (8); Chromatin organisation > nucleosome remodeling > SWI/SNF chromatin remodeling complexes > BAF-type modules (5); Chromatin organisation > nucleosome remodeling > SWI/SNF chromatin remodeling complexes > plant-specific components (5)

Chromatin organisation > nucleosome remodeling > SWI/SNF chromatin remodeling complexes > core modules (8):
Mapoly0171s0025, Mapoly0001s0041, Mapoly0079s0052, Mapoly0058s0062, Mapoly0119s0058, Mapoly0059s0054, Mapoly0030s0101, Mapoly0021s0055

Chromatin organisation > nucleosome remodeling > SWI/SNF chromatin remodeling complexes > BAF-type modules (5):
Mapoly0036s0137, Mapoly0004s0017, Mapoly0004s0082, Mapoly0012s0180, Mapoly0004s0077

Chromatin organisation > nucleosome remodeling > SWI/SNF chromatin remodeling complexes > plant-specific components (5):
Mapoly0008s0256, Mapoly0023s0181, Mapoly0033s0155, Mapoly0052s0086, Mapoly0105s0004
